LPS O-antigen biosynthesis in Vibrio toranzoniae

Class: Bacterial outer membrane biogenesis. Proteins placed by automatic annotation (unreviewed entries).

Member: UDP-N-acetylglucosamine--undecaprenyl-phosphate N-acetylglucosaminephosphotransferase (EC 2.7.8.33). Genes: wecA (APQ14_00750, A0A125P5V8)
  di-trans,octa-cis-undecaprenyl phosphate + UDP-N-acetyl-alpha-D-glucosamine = N-acetyl-alpha-D-glucosaminyl-di-trans,octa-cis-undecaprenyl diphosphate + UMP [RHEA:28090]
